Tetrahydrofolate biosynthesis in Streptomyces cacaoi

Class: Cofactor biosynthesis. Proteins placed by automatic annotation (unreviewed entries).

Sub-pathway: 2-amino-4-hydroxy-6-hydroxymethyl-7,8-dihydropteridine diphosphate from 7,8-dihydroneopterin triphosphate
Step 3 of 4: dihydroneopterin aldolase (EC 4.1.2.25). Genes: folB (SCA03_41090, A0A4Y3R488)
  7,8-dihydroneopterin = 6-hydroxymethyl-7,8-dihydropterin + glycolaldehyde [RHEA:10540]
Step 4 of 4: 2-amino-4-hydroxy-6-hydroxymethyldihydropteridine diphosphokinase (EC 2.7.6.3). Genes: SCA03_41080 (A0A4Y3R3R7)
  6-hydroxymethyl-7,8-dihydropterin + ATP = (7,8-dihydropterin-6-yl)methyl diphosphate + AMP + H(+) [RHEA:11412]

Not placed at a step:
Other members. Genes: SCA03_47240 (A0A4Y3R5U4)
